Pathway: Acarbose and validamycin biosynthesis - Nibricoccus aquaticus HZ-65
KEGG pathway vbh00525
Organism: Nibricoccus aquaticus HZ-65 (Prokaryotes > Bacteria > Verrucomicrobiota > Nibricoccus)
Projected from a reference pathway through KEGG orthologs, so not all of it need apply to this organism.
Class: Metabolism > Biosynthesis of other secondary metabolites

## Reactions
* D-Glucose 1-phosphate => dTDP-glucose. dTTP + D-Glucose 1-phosphate <=> Diphosphate + dTDP-glucose (R02328, EC 2.7.7.24). Catalysed by glucose-1-phosphate thymidylyltransferase: rfbA (CMV30_12545).
* dTDP-glucose => dTDP-4-oxo-6-deoxy-D-glucose. dTDP-glucose <=> dTDP-4-oxo-6-deoxy-D-glucose + H2O (R06513, EC 4.2.1.46). Catalysed by dTDP-glucose 4,6-dehydratase: rfbB (CMV30_12550).
